Carbohydrate-active enzymes of one genome, by CAZy family (locus or protein name [GenBank protein]).
Glycoside Hydrolases (GH) in 20 proteins; GlycosylTransferases (GT) in 31 proteins; Carbohydrate Esterases (CE) in 3 proteins; Carbohydrate-Binding Modules (CBM) in 2 proteins

GH3 (1): ADS42_009120 [AQQ57175.1]
GH23 (4): ADS42_000875 [AQQ55784.1]; ADS42_001230 [AQQ55843.1]; ADS42_007925 [AQQ57622.1]; ADS42_004875 [AQQ56460.1]
GH25 (1): ADS42_000895 [AQQ55788.1]
GH26 (1): ADS42_013595 [AQQ58104.1]
GH73 (1): ADS42_005850 [AQQ56616.1]
GH102 (1): ADS42_003970 [AQQ56303.1]
GH103 (3): ADS42_000900 [AQQ55789.1]; ADS42_011405 [AQQ57732.1]; ADS42_004695 [AQQ56428.1]
GH108 (2): ADS42_009000 [AQQ57155.1]; ADS42_009660 [AQQ57266.1]
GH140 (1): ADS42_013050 [AQQ58014.1]
GHnc (3): ADS42_010780 [AQQ57453.1]; ADS42_016610 [AQQ58597.1]; ADS42_011400 [AQQ57731.1]
GT2 (5): ADS42_013025 [AQQ58011.1]; ADS42_011575 [AQQ57761.1]; ADS42_009400 [AQQ57223.1]; ADS42_006220 [AQQ56677.1]; ADS42_011710 [AQQ57785.1]
GT4 (9): ADS42_012980 [AQQ58003.1]; ADS42_001180 [AQQ55835.1]; ADS42_013040 (fragment) [AQQ58013.1]; ADS42_009650 [AQQ57264.1]; ADS42_008625 (fragment) [AQQ57088.1]; ADS42_007420 [AQQ56883.1]; ADS42_012975 [AQQ58002.1]; ADS42_012970 [AQQ58001.1]; ADS42_007360 [AQQ56874.1]
GT19 (1): ADS42_010530 [AQQ57411.1]
GT25 (2): ADS42_001680 [AQQ55923.1]; ADS42_006340 [AQQ56698.1]
GT25+GT121 (1): ADS42_007805 [AQQ56946.1]
GT26 (1): ADS42_011565 [AQQ57759.1]
GT28 (1): ADS42_000815 [AQQ55773.1]
GT30 (1): ADS42_012090 [AQQ57851.1]
GT32 (1): ADS42_010355 [AQQ57377.1]
GT51 (4): ADS42_009305 [AQQ57207.1]; ADS42_005135 [AQQ56501.1]; ADS42_002500 [AQQ56055.1]; ADS42_007650 [AQQ56920.1]
GT84+GH189+GH94 (1): ADS42_005105 [AQQ56496.1]
GT119 (1): ADS42_000820 [AQQ55774.1]
GTnc (2): ADS42_006660 [AQQ56753.1]; ADS42_009645 [AQQ57263.1]
CE4 (1): ADS42_006470 [AQQ56719.1]
CE9 (1): ADS42_015415 [AQQ58719.1]
CE11 (1): ADS42_000780 [AQQ55766.1]
CBM50 (2): ADS42_009170 [AQQ57184.1]; ADS42_006905 [AQQ56798.1]

This is Brucella melitensis C-573.